Alanine and Aspartate Metabolism in Corynebacterium pseudotuberculosis C231
Subsystem of EMBL GEMs Corynebacterium pseudotuberculosis C231, a genome-scale metabolic model of Corynebacterium pseudotuberculosis C231. It holds 7 reactions and 7 genes.
The model file names no subsystems; reactions are grouped by the subsystem or pathway that their identifiers have in BiGG, VMH, KEGG or MetaCyc, so a group may be only a fragment of its pathway.

- L-Alanine ⇌ D-Alanine in the cytosol. Alanine racemase (EC 5.1.1.1), encoded by alr [WP_014401000_1].
- 2-Oxoglutarate + L-Alanine ⇌ L-Glutamate + Pyruvate in the cytosol. L-alanine transaminase (EC 2.6.1.2), encoded by dapC [WP_014401095_1].
- 2-Oxoglutarate + L-Aspartate ⇌ L-Glutamate + Oxaloacetate in the cytosol. Aspartate transaminase (EC 2.6.1.1), encoded by CpATCC19410_RS03480 [WP_013242783_1] or pdxR [WP_014522086_1].
- L-Asparagine + H2O → L-Aspartate + Ammonium in the periplasm. L-asparaginase (EC 3.5.1.38), no gene assigned.
- L-Asparagine + H2O → L-Aspartate + Ammonium in the cytosol. L-asparaginase (EC 3.5.1.38), encoded by CpATCC19410_RS06255 [WP_042437326_1].
- L-Aspartate + ATP + L-Glutamine + H2O → AMP + L-Asparagine + L-Glutamate + H+ + Diphosphate in the cytosol. Asparagine synthase (glutamine-hydrolysing) (EC 6.3.5.4), encoded by asnB [WP_013242284_1].
- L-Aspartate → Fumarate + Ammonium in the cytosol. L-aspartase (EC 4.3.1.1), encoded by aspA [WP_013241901_1].